Pyruvate fermentation in Liquorilactobacillus uvarum DSM 19971

Class: Fermentation. Proteins placed by automatic annotation (unreviewed entries).

Sub-pathway: formate from pyruvate
Step 1 of 1: formate C-acetyltransferase (EC 2.3.1.54). Genes: FD20_GL000071 (A0A0R1Q302)
  formate + acetyl-CoA = pyruvate + CoA [RHEA:11844]
